# Secondary metabolism > terpenoids > methylerythritol phosphate (MEP) pathway > 4-diphosphocytidyl-2-C-methyl-D-erythritol synthase

Organism: Coffea canephora
Source: MapMan bin assignment (PLAZA 5.0)

Genes assigned to this bin (1):
- Cc02_g23630

Identifier: 9.1.2.4
Parent bin: Secondary metabolism > terpenoids > methylerythritol phosphate (MEP) pathway
